# Mismatch repair - Mucilaginibacter gotjawali
KEGG pathway mgot03430
Organism: Mucilaginibacter gotjawali (Prokaryotes > Bacteria > Bacteroidota > Mucilaginibacter)
Genes are placed on KEGG's reference pathway by orthology. The organism may not use every step.
Class: Genetic Information Processing > Replication and repair

DNA mismatch repair (MMR) is a highly conserved biological pathway that plays a key role in maintaining genomic stability. MMR corrects DNA mismatches generated during DNA replication, thereby preventing mutations from becoming permanent in dividing cells. MMR also suppresses homologous recombination and was recently shown to play a role in DNA damage signaling. Defects in MMR are associated with genome-wide instability, predisposition to certain types of cancer including HNPCC, resistance to certain chemotherapeutic agents, and abnormalities in meiosis and sterility in mammalian systems. The Escherichia coli MMR pathway has been extensively studied and is well characterized. In E. coli, the mismatch-activated MutS-MutL-ATP complex licenses MutH to incise the nearest unmethylated GATC sequence. UvrD and an exonuclease generate a gap. This gap is filled by pol III and DNA ligase. The GATC sites are then methylated by Dam. Several human MMR proteins have been identified based on their homology to E. coli MMR proteins. These include human homologs of MutS and MutL. Although E. coli MutS and MutL proteins are homodimers, human MutS and MutL homologs are heterodimers. The role of hemimethylated dGATC sites as a signal for strand discrimination is not conserved from E. coli to human. Human MMR is presumed to be nick-directed in vivo, and is thought to discriminate daughter and template strands using a strand-specific nick.

Genes:
  mutS_3 (MgSA37_02430): DNA mismatch repair protein MutS [K03555]
  mutS_1 (MgSA37_02243): DNA mismatch repair protein MutS [K03555]
  mutS_2 (MgSA37_02244): DNA mismatch repair protein MutS [K03555]
  mutS2 (MgSA37_02682): Endonuclease MutS2 [K07456]
  pcrA_2 (MgSA37_04463): ATP-dependent DNA helicase PcrA [K03657; EC 5.6.2.4]
  pcrA_1 (MgSA37_03339): ATP-dependent DNA helicase PcrA [K03657; EC 5.6.2.4]
  recJ (MgSA37_01446): Single-stranded-DNA-specific exonuclease RecJ [K07462; EC 3.1.-.-]
  ssb_1 (MgSA37_00028): Single-stranded DNA-binding protein ssb [K03111]
  ssb_3 (MgSA37_01595): Single-stranded DNA-binding protein [K03111]
  ssb_2 (MgSA37_00283): Single-stranded DNA-binding protein [K03111]
  dnaE2_1 (MgSA37_01945): Error-prone DNA polymerase [K02337; EC 2.7.7.7]
  dnaE (MgSA37_03643): DNA polymerase III subunit alpha [K02337; EC 2.7.7.7]
  dnaN (MgSA37_01271): DNA polymerase III subunit beta [K02338; EC 2.7.7.7]
  dnaX_1 (MgSA37_03708): DNA polymerase III subunit tau [K02343; EC 2.7.7.7]
  MgSA37_03767: DNA polymerase III subunit delta [K02340; EC 2.7.7.7]
  MgSA37_02436: DNA polymerase III subunit epsilon [K02342; EC 2.7.7.7]
  MgSA37_03408: hypothetical protein [K02342; EC 2.7.7.7]
  ligA (MgSA37_04207): DNA ligase [K01972; EC 6.5.1.2]
